Organism: Rubrobacter radiotolerans. Proteins placed by automatic annotation (unreviewed entries).

Sub-pathway: L-seryl-tRNA(Sec) from L-serine and tRNA(Sec)
Step 1 of 1: serine--tRNA ligase (EC 6.1.1.11). Genes: serS (RradSPS_1041, A0A023X2M8)
  tRNA(Sec) + L-serine + ATP = L-seryl-tRNA(Sec) + AMP + diphosphate + H(+) [RHEA:42580]
  tRNA(Ser) + L-serine + ATP = L-seryl-tRNA(Ser) + AMP + diphosphate + H(+) [RHEA:12292]

Sub-pathway: selenocysteinyl-tRNA(Sec) from L-seryl-tRNA(Sec) (bacterial route)
Step 1 of 1: L-seryl-tRNA(Sec) selenium transferase (EC 2.9.1.1). Genes: selA (RradSPS_1761, A0A023X4T3)
  L-seryl-tRNA(Sec) + selenophosphate + H(+) = L-selenocysteinyl-tRNA(Sec) + phosphate [RHEA:22728]

Pathway: selenocysteinyl-tRNA(Sec) biosynthesis (aminoacyl-trna biosynthesis) in Rubrobacter radiotolerans.
